A KEGG organism pathway
Organism: Rhizobium gallicum bv. gallicum (Prokaryotes > Bacteria > Alphaproteobacteria > Rhizobium)
Genes are placed on KEGG's reference pathway by orthology. The organism may not use every step.

Reactions
L-Glutamate => L-Glutamyl 5-phosphate. ATP + L-Glutamate <=> ADP + L-Glutamyl 5-phosphate (R00239, EC 2.7.2.11). Catalysed by glutamate 5-kinase: proB (RGR602_CH03994).
L-Glutamyl 5-phosphate => L-Glutamate 5-semialdehyde. L-Glutamate 5-semialdehyde + Orthophosphate + NADP+ <=> L-Glutamyl 5-phosphate + NADPH + H+ (R03313, EC 1.2.1.41). Catalysed by glutamate-5-semialdehyde dehydrogenase: proA (RGR602_CH03995).

The pathway described above: Carbapenem biosynthesis - Rhizobium gallicum bv. gallicum
KEGG pathway rga00332
Class: Metabolism > Biosynthesis of other secondary metabolites
